A KEGG organism pathway
Organism: Mycoplasma cottewii (Prokaryotes > Bacteria > Mycoplasmatota > Mycoplasma)
Projected from a reference pathway through KEGG orthologs, so not all of it need apply to this organism.

[Genes]
  mnmA (NX779_01700): tRNA 2-thiouridine(34) synthase MnmA [K00566; EC 2.8.1.13]
  thiI (NX779_03435): tRNA 4-thiouridine(8) synthase ThiI [K03151; EC 2.8.1.4]

This pathway is Sulfur relay system - Mycoplasma cottewii.
KEGG pathway mcot04122
Class: Genetic Information Processing > Folding, sorting and degradation
